Ribosome - Staphylococcus chromogenes
KEGG pathway schr03010
Organism: Staphylococcus chromogenes (Prokaryotes > Bacteria > Bacilli > Staphylococcus)
Genes are placed on KEGG's reference pathway by orthology. The organism may not use every step.
Class: Genetic Information Processing > Translation

[Genes]
* DWB92_03275: 16S ribosomal RNA [K01977]
* DWB92_03780: 16S ribosomal RNA [K01977]
* DWB92_04450: 16S ribosomal RNA [K01977]
* DWB92_11230: 16S ribosomal RNA [K01977]
* DWB92_11245: 16S ribosomal RNA [K01977]
* DWB92_11500: 16S ribosomal RNA [K01977]
* DWB92_03280: 23S ribosomal RNA [K01980]
* DWB92_03785: 23S ribosomal RNA [K01980]
* DWB92_04465: 23S ribosomal RNA [K01980]
* DWB92_11220: 23S ribosomal RNA [K01980]
* DWB92_11240: 23S ribosomal RNA [K01980]
* DWB92_11495: 23S ribosomal RNA [K01980]
* rrf (DWB92_03285): 5S ribosomal RNA [K01985]
* rrf (DWB92_03790): 5S ribosomal RNA [K01985]
* rrf (DWB92_04470): 5S ribosomal RNA [K01985]
* rrf (DWB92_11215): 5S ribosomal RNA [K01985]
* rrf (DWB92_11235): 5S ribosomal RNA [K01985]
* rrf (DWB92_11290): 5S ribosomal RNA [K01985]
* rrf (DWB92_11490): 5S ribosomal RNA [K01985]
* rpsB (DWB92_07590): 30S ribosomal protein S2 [K02967]
* DWB92_05555: 30S ribosomal protein S4 [K02986]
* DWB92_03055: 30S ribosomal protein S5 [K02988]
* DWB92_11925: 30S ribosomal protein S6 [K02990]
* DWB92_11050: 30S ribosomal protein S7 [K02992]
* DWB92_03135: 30S ribosomal protein S9 [K02996]
* DWB92_02965: 30S ribosomal protein S10 [K02946]
* DWB92_03095: 30S ribosomal protein S11 [K02948]
* DWB92_11055: 30S ribosomal protein S12 [K02950]
* DWB92_03090: 30S ribosomal protein S13 [K02952]
* DWB92_03035: type Z 30S ribosomal protein S14 [K02954]
* DWB92_07195: 30S ribosomal protein S14 [K02954]
* DWB92_07495: 30S ribosomal protein S15 [K02956]
* DWB92_07690: 30S ribosomal protein S16 [K02959]
* DWB92_03015: 30S ribosomal protein S17 [K02961]
* rpsR (DWB92_11915): 30S ribosomal protein S18 [K02963]
* DWB92_02990: 30S ribosomal protein S19 [K02965]
* DWB92_06130: 30S ribosomal protein S20 [K02968]
* DWB92_06180: 30S ribosomal protein S21 [K02970]
* DWB92_11090: 50S ribosomal protein L1 [K02863]
* DWB92_02985: 50S ribosomal protein L2 [K02886]
* DWB92_02970: 50S ribosomal protein L3 [K02906]
* DWB92_02975: 50S ribosomal protein L4 [K02926]
* DWB92_11060: 50S ribosomal protein L7ae-like protein [K07590]
* DWB92_11085: 50S ribosomal protein L10 [K02864]
* rplK (DWB92_11095): 50S ribosomal protein L11 [K02867]
* DWB92_11080: 50S ribosomal protein L7/L12 [K02935]
* DWB92_03020: 50S ribosomal protein L14 [K02874]
* DWB92_03065: 50S ribosomal protein L15 [K02876]
* DWB92_03005: 50S ribosomal protein L16 [K02878]
* DWB92_03105: 50S ribosomal protein L17 [K02879]
* DWB92_03050: 50S ribosomal protein L18 [K02881]
* DWB92_07675: 50S ribosomal protein L19 [K02884]
* DWB92_05740: 50S ribosomal protein L20 [K02887]
* rplU (DWB92_05850): 50S ribosomal protein L21 [K02888]
* DWB92_02980: 50S ribosomal protein L23 [K02892]
* DWB92_03025: 50S ribosomal protein L24 [K02895]
* DWB92_11380: 50S ribosomal protein L25/general stress protein Ctc [K02897]
* DWB92_05860: 50S ribosomal protein L27 [K02899]
* DWB92_07780: 50S ribosomal protein L28 [K02902]
* DWB92_03010: 50S ribosomal protein L29 [K02904]
* DWB92_03060: 50S ribosomal protein L30 [K02907]
* DWB92_03495: type B 50S ribosomal protein L31 [K02909]
* DWB92_08160: 50S ribosomal protein L32 [K02911]
* rpmG (DWB92_06335): 50S ribosomal protein L33 [K02913]
* rpmG (DWB92_07200): 50S ribosomal protein L33 [K02913]
* rpmG (DWB92_11110): 50S ribosomal protein L33 [K02913]
* DWB92_12085: 50S ribosomal protein L34 [K02914]
* DWB92_05735: 50S ribosomal protein L35 [K02916]
* DWB92_03085: 50S ribosomal protein L36 [K02919]
